Glycosphingolipid biosynthesis - ganglio series - Benincasa hispida (wax gourd)
KEGG pathway bhj00604
Organism: Benincasa hispida (wax gourd) (Eukaryotes > Plants > Eudicots > Cucumber family)
Genes are placed on KEGG's reference pathway by orthology. The organism may not use every step.
Class: Metabolism > Glycan biosynthesis and metabolism

## Reactions
  GM1 => GM2. GM1 + H2O <=> GM2 + D-Galactose (R06010, EC 3.2.1.23). Catalysed by beta-galactosidase: BGAL17 (120067987).
  GM2 => GM3. GM2 + H2O <=> GM3 + N-Acetyl-D-galactosamine (R06004, EC 3.2.1.52). Catalysed by hexosaminidase: HEXO2 (120091522), HEXO3 (120079974), HEXO1 (120081298).
